Citric Acid Cycle in Thiohalorhabdus denitrificans HL 19
Subsystem of EMBL GEMs Thiohalorhabdus denitrificans HL 19, a genome-scale metabolic model of Thiohalorhabdus denitrificans HL 19. It holds 7 reactions and 7 genes.
The model file names no subsystems; reactions are grouped by the subsystem or pathway that their identifiers have in BiGG, VMH, KEGG or MetaCyc, so a group may be only a fragment of its pathway.

reaction | equation | compartment | EC | gene rule | PMID
Malate dehydrogenase | L-Malate + NAD+ ⇌ H+ + NADH + Oxaloacetate | cytosol | 1.1.1.37 | WP_054967017.1 | -
Citrate synthase | Acetyl-CoA + H2O + Oxaloacetate → Citrate + CoA + H+ | cytosol | 2.3.3.3 | WP_082433085.1 | -
Aconitase | Citrate ⇌ Isocitrate | cytosol | 4.2.1.3 | WP_054966945.1 | -
Aconitase (half-reaction B, Isocitrate hydro-lyase) | Cis-Aconitate + H2O ⇌ Isocitrate | cytosol | 4.2.1.3 | WP_054965891.1 or WP_054966945.1 | -
Isocitrate dehydrogenase (NADP) | Isocitrate + NADP+ ⇌ 2-Oxoglutarate + CO2 + NADPH | cytosol | 1.1.1.42 | WP_054967019.1 | -
Aconitase (half-reaction A, Citrate hydro-lyase) | Citrate ⇌ Cis-Aconitate + H2O | cytosol | 4.2.1.3 | WP_054965891.1 or WP_054966945.1 | -
Succinyl-CoA synthetase (ADP-forming) | ATP + CoA + Succinate ⇌ ADP + Phosphate + Succinyl-CoA | cytosol | 6.2.1.5 | WP_054967015.1 and WP_054967016.1 | -